Organism: Lasallia pustulata. Proteins placed by automatic annotation (unreviewed entries).

Sub-pathway: prephenate from chorismate
Step 1 of 1: chorismate mutase (EC 5.4.99.5). Genes: A0A1W5DBE9
  chorismate = prephenate [RHEA:13897]

Pathway: prephenate biosynthesis (metabolic intermediate biosynthesis) in Lasallia pustulata.
